Organism: Rattus norvegicus (translated from human by orthology)
Evidence: text mining, prediction, high-throughput screens or automatic expansion of pathway diagrams; not curated as such by hand

Text-mined or predicted regulation:
- Transcription factors without a cited paper, each regulates transcription of [this gene product]: A0A8I5ZMQ8, A6IHU9, E2f4, Egr1, Esr1, Ets1, Fos, Foxa1, Foxp1, Gata2, Gata3, Hnf4a, Runx1, Spi1, Tfap2c, Tp53 [PAZAR, DoRothEA confidence D]; A6IBW0 [ENCODE-proximal]; A6KIC0, Atf7, Maff, Mynn, Smad5, Sox6, Tgif2, Zeb2, Zfp644 [ReMap, DoRothEA confidence D]; Mitf [PAZAR, ReMap, DoRothEA confidence B]; Myc [RegNetwork, TRED, DoRothEA confidence D]; Tfdp1 [HOCOMOCO, ReMap, DoRothEA confidence C]

Target: Vapa
Identifier: A0A8I5ZVH7